Pathway: Peroxisome - Oceanobacillus jeddahense
KEGG pathway ojd04146
Organism: Oceanobacillus jeddahense (Prokaryotes > Bacteria > Bacilli > Oceanobacillus)
The steps and any description are KEGG's general ones. This genome's genes are matched to them by orthology.
Only part of this genome's gene assignments is listed here.
Class: Cellular Processes > Transport and catabolism

Peroxisomes are essential organelles that play a key role in redox signalling and lipid homeostasis. They contribute to many crucial metabolic processes such as fatty acid oxidation, biosynthesis of ether lipids and free radical detoxification. The biogenesis of peroxisomes starts with the early peroxins PEX3, PEX16 and PEX19 and proceeds via several steps. The import of membrane proteins into peroxisomes needs PEX19 for recognition, targeting and insertion via docking at PEX3. Matrix proteins in the cytosol are recognized by peroxisomal targeting signals (PTS) and transported to the docking complex at the peroxisomal membrane. Peroxisomes' deficiencies lead to severe and often fatal inherited peroxisomal disorders (PD). PDs are usually classified in two groups. The first group is disorders of peroxisome biogenesis which include Zellweger syndrome, and the second group is single peroxisomal enzyme deficiencies.

Genes
- icd (NP439_16880): NADP-dependent isocitrate dehydrogenase [K00031; EC 1.1.1.42]
- mvk (NP439_01475): mevalonate kinase [K00869; EC 2.7.1.36]
- NP439_11535: hydroxymethylglutaryl-CoA lyase [K01640; EC 4.1.3.4]
- NP439_20835: hydroxymethylglutaryl-CoA lyase [K01640; EC 4.1.3.4]
- NP439_23275: hydroxymethylglutaryl-CoA lyase [K01640; EC 4.1.3.4]
- NP439_11870: long-chain-fatty-acid--CoA ligase [K01897; EC 6.2.1.3]
- NP439_04550: catalase [K03781; EC 1.11.1.6]
- NP439_05665: catalase [K03781; EC 1.11.1.6]
- NP439_10260: catalase [K03781; EC 1.11.1.6]
- NP439_10370: catalase [K03781; EC 1.11.1.6]
- NP439_13800: catalase [K03781; EC 1.11.1.6]
- NP439_15340: catalase [K03781; EC 1.11.1.6]
- NP439_02795: superoxide dismutase [K04564; EC 1.15.1.1]
- sodA (NP439_14915): superoxide dismutase SodA [K04564; EC 1.15.1.1]
- NP439_17975: superoxide dismutase family protein [K04565; EC 1.15.1.1]
